Organism: Prosthecobacter dejongeii. Proteins placed by automatic annotation (unreviewed entries).

Sub-pathway: S-adenosyl-L-methionine from L-methionine
Step 1 of 1: methionine adenosyltransferase (EC 2.5.1.6). Genes: metK (HNQ64_004260, A0A7W8DSM6)
  L-methionine + ATP + H2O = S-adenosyl-L-methionine + phosphate + diphosphate [RHEA:21080]

Pathway: S-adenosyl-L-methionine biosynthesis (amino-acid biosynthesis) in Prosthecobacter dejongeii.
